Lyases: other lyases (EC 4.99) in the metabolic network rhea_SCHPO of Schizosaccharomyces pombe (strain 972 / ATCC 24843) (Fission yeast)

- sirohydrochlorin ferrochelatase: siroheme + 2 H(+) <=> Fe(2+) + sirohydrochlorin [generic compartment 1]. Genes: met8. EC 4.99.1.4
